Peroxisomal fatty acid beta-oxidation in Botryotinia convoluta

Class: Lipid metabolism. Proteins placed by automatic annotation (unreviewed entries).

Member: acyl-CoA oxidase (EC 1.3.3.6). Genes: BCON_0034g00580 (A0A4Z1IMI6)
  a 2,3-saturated acyl-CoA + O2 = a (2E)-enoyl-CoA + H2O2 [RHEA:38959]
